# RNA biosynthesis > organelle machinery > RNA polymerase activities > plastid-encoded RNA polymerase (PEP) complex > essential co-factor components > component PAP7/TAC14

Organism: Trochodendron aralioides
Source: MapMan bin assignment (PLAZA 5.0)

Genes assigned to this bin (1):
- TAR636G0982

Identifier: 15.6.1.2.2.7
Parent bin: RNA biosynthesis > organelle machinery > RNA polymerase activities > plastid-encoded RNA polymerase (PEP) complex > essential co-factor components
